Upstream protein: Ccny
Organism: Rattus norvegicus (translated from human by orthology)
Modification: phosphorylation
Evidence: text mining, prediction, high-throughput screens or automatic expansion of pathway diagrams; not curated as such by hand; the effect may be indirect

Proteins and sites reported downstream:
- Gria1: Ser863 [REACH; PMID 26220330]